arginine degradation V (arginine deiminase pathway)

Organism: Escherichia coli Nissle 1917
Source: ECOL316435-WGSCyc 22.0 (computationally predicted pathway/genome database)

Reactions in order:
1. H2O + L-arginine => H+ + ammonia + L-citrulline (EC 3.5.3.6; ARGININE-DEIMINASE-RXN)
   enzyme: Arginine deiminase, encoded by GNBM-2829
[citrulline degradation]
2. H+ + L-citrulline + phosphate <=> L-ornithine + carbamoyl-phosphate (EC 2.1.3.3; ORNCARBAMTRANSFER-RXN)
   enzyme: Aspartate/ornithine carbamoyltransferase family protein protein YgeW, encoded by GNBM-2942
   enzyme: Ornithine carbamoyltransferase, encoded by GNBM-2832, GNBM-2827
3. H+ + carbamoyl-phosphate + ADP => ammonia + CO2 + ATP (EC 2.7.2.2; CARBAMATE-KINASE-RXN)
   enzyme: Carbamate kinase, encoded by GNBM-3525, GNBM-1635, GNBM-2828, GNBM-3629

Genes (8): GNBM-2829, GNBM-2942, GNBM-2832, GNBM-2827, GNBM-3525, GNBM-1635, GNBM-2828, GNBM-3629

Identifier: ARGDEGRAD-PWY
Synonyms: arginine dihydrolase pathway; arginine deiminase degradation
Pathway class: L-arginine Degradation
Sub-pathways: citrulline degradation
Evidence: computational
